Organism: Rattus norvegicus

Inferred computationally, by protein orthology, from the curated human pathway; names of forms and residue numbers follow that pathway's proteins.

Steps, following the curated links (steps without a link are placed after those that make their inputs):

(1) RSPOs bind LGRs
LGR [plasma membrane] + RSPO [extracellular region] -> RSPO:LGR [plasma membrane]
Where:
  LGR = any of LGR5, LGR6
  RSPO = any of RSPO1, RSPO2, RSPO3, RSPO4
  RSPO:LGR = complex of LGR, RSPO
References, PMID: 21693646, 21727895, 16109882, 21909076, 17804805, 22575959, 17400545, 16357527
Followed by: step 2

(2) RSPO:LGR binds ZNRF3
RSPO:LGR + ZNRF3,RNF43 -> RSPO:LGR:ZNRF3,RNF43
Compartment: plasma membrane
Where:
  ZNRF3,RNF43 = any of ZNRF3, RNF43
  RSPO:LGR:ZNRF3,RNF43 = complex of RSPO:LGR, ZNRF3,RNF43
References, PMID: 22575959
Followed by: step 3

(3) ZNRF3 autoubiquitinates to promote its internalization
ubiquitin [cytosol] + RSPO:LGR:ZNRF3,RNF43 [plasma membrane] -> RSPO:LGR:ub-ZNRF3,RNF43 [plasma membrane]
Enzyme or catalyst: RSPO:LGR:ZNRF3,RNF43 [plasma membrane], ubiquitin protein ligase activity (EC 2.3.2.-)
Where:
  ubiquitin = any of Uba52(1-76), Ubc(1-76), UBB(1-76), Rps27a(1-76)
  RSPO:LGR:ub-ZNRF3,RNF43 = complex of LGR, RSPO, ub-ZNRF3,RNF43
  ub-ZNRF3,RNF43 = any of ub-ZNRF3, ub-RNF43
  ub-ZNRF3: with ubiquitinylated lysine
  ub-RNF43: with ubiquitinylated lysine
References, PMID: 22575959

(4) ZNRF3 ubiquitinates FZD to promote its downregulation
ubiquitin [cytosol] + N4GlycoAsn-PalmS-WNT3A:FZD:LRP5/6:ZNRF3/RNF43 [plasma membrane] -> N4GlycoAsn-PalmS-WNT3A:ub-FZD:LRP5/6:ZNRF3/RNF43 [plasma membrane]
Enzyme or catalyst: N4GlycoAsn-PalmS-WNT3A:FZD:LRP5/6:ZNRF3/RNF43 [plasma membrane], ubiquitin protein ligase activity (EC 2.3.2.-)
Where:
  N4GlycoAsn-PalmS-WNT3A:FZD:LRP5/6:ZNRF3/RNF43 = complex of N4GlycoAsn-PalmS-WNT3A:FZD:LRP5/6, ZNRF3,RNF43
  N4GlycoAsn-PalmS-WNT3A:FZD:LRP5/6 = complex of LRP5/6, FZD, Ghost homologue of N4GlycoAsn-PalmS WNT3A
  LRP5/6 = any of LRP6, A0A8I6G721
  FZD = any of FZD4, FZD8, FZD5, FZD6
  N4GlycoAsn-PalmS-WNT3A:ub-FZD:LRP5/6:ZNRF3/RNF43 = complex of LRP5/6, ub-FZD, ZNRF3,RNF43, Ghost homologue of N4GlycoAsn-PalmS WNT3A
  ub-FZD = any of ub-FZD4, ub-FZD5, ub-FZD6, ub-FZD8 (Fzd8)
  ub-FZD4: with ubiquitinylated lysine
  ub-FZD5: with ubiquitinylated lysine
  ub-FZD6: with ubiquitinylated lysine
  ub-FZD8 (Fzd8): with ubiquitinylated lysine
References, PMID: 22575959, 23847203, 20495530

Participating genes (18): A0A8I6G721, Fzd4, Fzd5, Fzd6, Fzd8, Lgr5, Lgr6, Lrp6, Rnf43, Rps27a, Rspo1, Rspo2, Rspo3, Rspo4, Uba52, Ubb, Ubc, Znrf3

These steps make up the pathway: Regulation of FZD by ubiquitination
Reactome R-RNO-4641263

Parent pathway: TCF dependent signaling in response to WNT

References, PMID: 22617469, 22965053, 17908284, 22575959, 23058807, 20495530